MapMan bin: Protein modification > phosphorylation > protein serine/threonine phosphatase superfamily > PPP Fe-Zn-dependent phosphatase families > PP6-class phosphatase
Species: Beta vulgaris
Database: MapMan bin assignment (PLAZA 5.0)
Identifier: 18.4.25.1.5
Parent bin: Protein modification > phosphorylation > protein serine/threonine phosphatase superfamily > PPP Fe-Zn-dependent phosphatase families

Genes assigned to this bin (1):
- EL10Ac9g23013
